Pathway: Oxidative phosphorylation - Phycobium rhodophyticola
KEGG pathway prhd00190
Organism: Phycobium rhodophyticola (Prokaryotes > Bacteria > Alphaproteobacteria > Phycobium)
Derived from the reference map by orthology, which does not show that the pathway is active here.
Only part of this genome's gene assignments is listed here.
Class: Metabolism > Energy metabolism

[Reactions]
Ubiquinone + NADH + H+ => Ubiquinol + NAD+. Ubiquinone + NADH + H+ + 4 H+ <=> Ubiquinol + NAD+ + 4 H+ (R11945, EC 7.1.1.2). Catalysed by NADH-quinone oxidoreductase subunit F: nuoF (N4R57_13035); NADH-quinone oxidoreductase subunit H: nuoH (N4R57_13010); NADH-quinone oxidoreductase subunit I: nuoI (N4R57_13005); NADH-quinone oxidoreductase subunit K: nuoK (N4R57_12980); NADH-quinone oxidoreductase subunit L: nuoL (N4R57_12975).

[Other genes on the map]
ccoO (N4R57_19420): cytochrome c oxidase cbb3-type subunit II [K00405]
petB (N4R57_01465): ubiquinol-cytochrome c reductase cytochrome b subunit [K00412]
atpA (N4R57_02435): F-type H+/Na+-transporting ATPase subunit alpha [K02111; EC 7.1.2.2, 7.2.2.1]
atpD (N4R57_02445): F-type H+/Na+-transporting ATPase subunit beta [K02112; EC 7.1.2.2, 7.2.2.1]

[Modules complete in this genome]
Cytochrome c oxidase, cbb3-type (M00156)
NADH:quinone oxidoreductase, prokaryotes (M00144)
Cytochrome bc1 complex respiratory unit (M00151)
